# Chlorocyclohexane and chlorobenzene degradation - Mycetohabitans rhizoxinica
KEGG pathway brh00361
Organism: Mycetohabitans rhizoxinica (Prokaryotes > Bacteria > Betaproteobacteria > Mycetohabitans)
Projected from a reference pathway through KEGG orthologs, so not all of it need apply to this organism.
Class: Metabolism > Xenobiotics biodegradation and metabolism

[Reactions]
* 2,5-Dichloro-carboxymethylenebut-2-en-4-olide => 2,5-Dichloro-4-oxohex-2-enedioate. 2,5-Dichloro-carboxymethylenebut-2-en-4-olide + H2O <=> 2,5-Dichloro-4-oxohex-2-enedioate (R06835, EC 3.1.1.45). Catalysed by carboxymethylenebutenolidase: RBRH_01514.
* cis-2-Chloro-4-carboxymethylenebut-2-en-1,4-olide => 2-Chloromaleylacetate. cis-2-Chloro-4-carboxymethylenebut-2-en-1,4-olide + H2O <=> 2-Chloromaleylacetate (R05511, EC 3.1.1.45). Catalysed by carboxymethylenebutenolidase: RBRH_01514.
* trans-4-Carboxymethylenebut-2-en-4-olide => 2-Maleylacetate. trans-4-Carboxymethylenebut-2-en-4-olide + H2O <=> 2-Maleylacetate (R06838, EC 3.1.1.45). Catalysed by carboxymethylenebutenolidase: RBRH_01514.
* 4-Chlorocatechol => 3-Chloro-cis,cis-muconate. 4-Chlorocatechol + Oxygen <=> 3-Chloro-cis,cis-muconate (R04258, EC 1.13.11.1). Catalysed by catechol 1,2-dioxygenase: RBRH_02585.
* cis-4-Carboxymethylenebut-2-en-4-olide => 2-Maleylacetate. cis-4-Carboxymethylenebut-2-en-4-olide + H2O <=> 2-Maleylacetate (R03893, EC 3.1.1.45). Catalysed by carboxymethylenebutenolidase: RBRH_01514.
* Protoanemonin => cis-Acetylacrylate. Protoanemonin + H2O <=> cis-Acetylacrylate (R05510, EC 3.1.1.45). Catalysed by carboxymethylenebutenolidase: RBRH_01514.
* Tetrachlorocatechol => Tetrachloro-cis,cis-muconate. Tetrachlorocatechol + Oxygen <=> Tetrachloro-cis,cis-muconate (R09134, EC 1.13.11.1). Catalysed by catechol 1,2-dioxygenase: RBRH_02585.
* 2,3,5-Trichlorodienelactone => 2,3,5-Trichloromaleylacetate. 2,3,5-Trichlorodienelactone + H2O <=> 2,3,5-Trichloromaleylacetate (R09136, EC 3.1.1.45). Catalysed by carboxymethylenebutenolidase: RBRH_01514.
